Cell division > meiotic recombination > DNA strand exchange > RAD51c-XRCC3 accessory DSB repair heterodimer
Beta vulgaris subsp. vulgaris, MapMan bin assignment (MapMan store resource 534)

Identifier: 13.3.4.3
Parent bin: Cell division > meiotic recombination > DNA strand exchange
Child terms with annotated genes: Cell division > meiotic recombination > DNA strand exchange > RAD51c-XRCC3 accessory DSB repair heterodimer > component RAD51C (1); Cell division > meiotic recombination > DNA strand exchange > RAD51c-XRCC3 accessory DSB repair heterodimer > component XRCC3 (1)

Cell division > meiotic recombination > DNA strand exchange > RAD51c-XRCC3 accessory DSB repair heterodimer > component RAD51C (1):
bv1_018960_ecjz

Cell division > meiotic recombination > DNA strand exchange > RAD51c-XRCC3 accessory DSB repair heterodimer > component XRCC3 (1):
- bv4_096940_ykox
